Organism: Ignicoccus hospitalis KIN4/I. Proteins placed by automatic annotation (unreviewed entries).

Member: pyridoxal 5'-phosphate synthase (glutamine hydrolyzing) (EC 4.3.3.6). Genes: pdxS (Igni_0156, A8A8T8)
  aldehydo-D-ribose 5-phosphate + D-glyceraldehyde 3-phosphate + L-glutamine = pyridoxal 5'-phosphate + L-glutamate + phosphate + 3 H2O + H(+) [RHEA:31507]

Pathway: pyridoxal 5'-phosphate biosynthesis (cofactor biosynthesis) in Ignicoccus hospitalis KIN4/I.
